Iron-sulfur cluster biosynthesis in Caloramator proteoclasticus DSM 10124

Class: Cofactor biosynthesis. Proteins placed by automatic annotation (unreviewed entries).

Member: cysteine desulfurase (EC 2.8.1.7). Genes: iscS (SAMN02746091_00866, A0A1M4VCK4)
  (sulfur carrier)-H + L-cysteine = (sulfur carrier)-SH + L-alanine [RHEA:43892]
